Purine metabolism - Artibeus jamaicensis (Jamaican fruit-eating bat)
KEGG pathway ajm00230
Organism: Artibeus jamaicensis (Jamaican fruit-eating bat) (Eukaryotes > Animals > Mammals > Chiroptera)
Genes are placed on KEGG's reference pathway by orthology. The organism may not use every step.
Class: Metabolism > Nucleotide metabolism

De novo purine biosynthesis, PRPP + glutamine => IMP (module M00048, complete in this genome)
Step 1: 5-Phospho-alpha-D-ribose 1-diphosphate + L-Glutamine => 5-Phosphoribosylamine. 5-Phosphoribosylamine + Diphosphate + L-Glutamate <=> L-Glutamine + 5-Phospho-alpha-D-ribose 1-diphosphate + H2O (R01072, EC 2.4.2.14). Catalysed by amidophosphoribosyltransferase: PPAT (119061646).
Step 2: 5-Phosphoribosylamine => 5'-Phosphoribosylglycinamide. ATP + 5-Phosphoribosylamine + Glycine <=> ADP + Orthophosphate + 5'-Phosphoribosylglycinamide (R04144, EC 6.3.4.13). Catalysed by phosphoribosylamine--glycine ligase / phosphoribosylglycinamide formyltransferase / phosphoribosylformylglycinamidine cyclo-ligase: GART (119035718).
Step 3: 5'-Phosphoribosylglycinamide => 5'-Phosphoribosyl-N-formylglycinamide. 10-Formyltetrahydrofolate + 5'-Phosphoribosylglycinamide <=> Tetrahydrofolate + 5'-Phosphoribosyl-N-formylglycinamide (R04325, EC 2.1.2.2). Catalysed by phosphoribosylamine--glycine ligase / phosphoribosylglycinamide formyltransferase / phosphoribosylformylglycinamidine cyclo-ligase: GART.
Step 4: 5'-Phosphoribosyl-N-formylglycinamide => 2-(Formamido)-N1-(5'-phosphoribosyl)acetamidine. ATP + 5'-Phosphoribosyl-N-formylglycinamide + L-Glutamine + H2O <=> ADP + Orthophosphate + 2-(Formamido)-N1-(5'-phosphoribosyl)acetamidine + L-Glutamate (R04463, EC 6.3.5.3). Catalysed by phosphoribosylformylglycinamidine synthase: PFAS (119063575).
Step 5: 2-(Formamido)-N1-(5'-phosphoribosyl)acetamidine => Aminoimidazole ribotide. ATP + 2-(Formamido)-N1-(5'-phosphoribosyl)acetamidine <=> ADP + Orthophosphate + Aminoimidazole ribotide (R04208, EC 6.3.3.1). Catalysed by phosphoribosylamine--glycine ligase / phosphoribosylglycinamide formyltransferase / phosphoribosylformylglycinamidine cyclo-ligase: GART.
Step 6: Aminoimidazole ribotide => 5-Carboxyamino-1-(5-phospho-D-ribosyl)imidazole. Reaction R07404. No gene is listed for this step.
Step 7: 5-Carboxyamino-1-(5-phospho-D-ribosyl)imidazole <=> 1-(5-Phospho-D-ribosyl)-5-amino-4-imidazolecarboxylate. Reaction R07405. No gene is listed for this step.
* Alternative to steps 6-7: Aminoimidazole ribotide <=> 1-(5-Phospho-D-ribosyl)-5-amino-4-imidazolecarboxylate. 1-(5-Phospho-D-ribosyl)-5-amino-4-imidazolecarboxylate <=> Aminoimidazole ribotide + CO2 (R04209, EC 4.1.1.21). Catalysed by phosphoribosylaminoimidazole carboxylase / phosphoribosylaminoimidazole-succinocarboxamide synthase: PAICS (119061634).
Step 8: 1-(5-Phospho-D-ribosyl)-5-amino-4-imidazolecarboxylate <=> 1-(5'-Phosphoribosyl)-5-amino-4-(N-succinocarboxamide)-imidazole. ATP + 1-(5-Phospho-D-ribosyl)-5-amino-4-imidazolecarboxylate + L-Aspartate <=> ADP + Orthophosphate + 1-(5'-Phosphoribosyl)-5-amino-4-(N-succinocarboxamide)-imidazole (R04591, EC 6.3.2.6). Catalysed by phosphoribosylaminoimidazole carboxylase / phosphoribosylaminoimidazole-succinocarboxamide synthase: PAICS.
Step 9: 1-(5'-Phosphoribosyl)-5-amino-4-(N-succinocarboxamide)-imidazole <=> 1-(5'-Phosphoribosyl)-5-amino-4-imidazolecarboxamide. 1-(5'-Phosphoribosyl)-5-amino-4-(N-succinocarboxamide)-imidazole <=> Fumarate + 1-(5'-Phosphoribosyl)-5-amino-4-imidazolecarboxamide (R04559, EC 4.3.2.2). Catalysed by adenylosuccinate lyase: ADSL (119060335).
Step 10: 1-(5'-Phosphoribosyl)-5-amino-4-imidazolecarboxamide => 1-(5'-Phosphoribosyl)-5-formamido-4-imidazolecarboxamide. 10-Formyltetrahydrofolate + 1-(5'-Phosphoribosyl)-5-amino-4-imidazolecarboxamide <=> Tetrahydrofolate + 1-(5'-Phosphoribosyl)-5-formamido-4-imidazolecarboxamide (R04560, EC 2.1.2.3). Catalysed by phosphoribosylaminoimidazolecarboxamide formyltransferase / IMP cyclohydrolase: ATIC (119062563).
Step 11: 1-(5'-Phosphoribosyl)-5-formamido-4-imidazolecarboxamide <=> IMP. IMP + H2O <=> 1-(5'-Phosphoribosyl)-5-formamido-4-imidazolecarboxamide (R01127, EC 3.5.4.10). Catalysed by phosphoribosylaminoimidazolecarboxamide formyltransferase / IMP cyclohydrolase: ATIC.

Adenine ribonucleotide degradation, AMP => Urate (module M00958, complete in this genome)
Step 1: AMP => IMP. AMP + H2O <=> IMP + Ammonia (R00181, EC 3.5.4.6). Catalysed by AMP deaminase: AMPD3 (119040766), AMPD1 (119041716), AMPD2 (119054538).
Step 2: IMP => Inosine. IMP + H2O <=> Inosine + Orthophosphate (R01126, EC 3.1.3.5). Catalysed by 5'-nucleotidase: NT5C1B (119053991), NT5C1A (119056711), NT5C (119058549), NT5C2 (119059641), NT5M (119062265); 5'-nucleotidase: NT5E (119048249).
Step 3: From the substrate of step 1: AMP => Adenosine. AMP + H2O <=> Adenosine + Orthophosphate (R00183, EC 3.1.3.5). Catalysed by 5'-nucleotidase: NT5C1B, NT5C1A, NT5C, NT5C2, NT5M; 5'-nucleotidase: NT5E.
Step 4: Adenosine => Inosine. Adenosine + H2O <=> Inosine + Ammonia (R01560, EC 3.5.4.4). Catalysed by adenosine deaminase: ADA (119063284); purine-nucleoside/S-methyl-5'-thioadenosine phosphorylase / adenosine deaminase: LACC1 (119048064); adenosine deaminase CECR1: ADA2 (119044378).
Step 5: Inosine <=> Hypoxanthine. Inosine + Orthophosphate <=> Hypoxanthine + alpha-D-Ribose 1-phosphate (R01863, EC 2.4.2.1). Catalysed by purine-nucleoside phosphorylase: PNP (119036624); purine-nucleoside/S-methyl-5'-thioadenosine phosphorylase / adenosine deaminase: LACC1.
Step 6: Hypoxanthine => Xanthine. Hypoxanthine + NAD+ + H2O <=> Xanthine + NADH + H+ (R01768, EC 1.17.1.4). Catalysed by xanthine dehydrogenase/oxidase: XDH (119050452). Alternatively: Hypoxanthine + Oxygen + H2O <=> Xanthine + Hydrogen peroxide (R01769, EC 1.17.3.2). Catalysed by xanthine dehydrogenase/oxidase: XDH.
Step 7: Xanthine => Urate. Xanthine + NAD+ + H2O <=> Urate + NADH + H+ (R02103, EC 1.17.1.4). Catalysed by xanthine dehydrogenase/oxidase: XDH. Alternatively: Xanthine + H2O + Oxygen <=> Urate + Hydrogen peroxide (R02107, EC 1.17.3.2). Catalysed by xanthine dehydrogenase/oxidase: XDH.

Adenine ribonucleotide biosynthesis, IMP => ADP,ATP (module M00049, complete in this genome)
Step 1: IMP => N6-(1,2-Dicarboxyethyl)-AMP. GTP + IMP + L-Aspartate <=> GDP + Orthophosphate + N6-(1,2-Dicarboxyethyl)-AMP (R01135, EC 6.3.4.4). Catalysed by adenylosuccinate synthase: ADSS2 (119053379), 119059147, ADSS1 (119063107).
Step 2: N6-(1,2-Dicarboxyethyl)-AMP => AMP. N6-(1,2-Dicarboxyethyl)-AMP <=> Fumarate + AMP (R01083, EC 4.3.2.2). Catalysed by adenylosuccinate lyase: ADSL.
Step 3: AMP <=> ADP. ATP + AMP <=> 2 ADP (R00127, EC 2.7.4.3). Catalysed by adenylate kinase: AK7 (119037913), AK4 (119048198), AK5 (119051395), AK2 (119052348), AK1 (119057236), AK8 (119059016), 128628515; adenylate/nucleoside-diphosphate kinase: AK9 (119059421). Alternatively: Nucleoside triphosphate + AMP <=> NDP + ADP (R00333, EC 2.7.4.10). Catalysed by nucleoside-triphosphate--adenylate kinase: AK3 (119048037), 119062556.
Step 4: ADP <=> ATP. ATP + NDP <=> ADP + Nucleoside triphosphate (R00331, EC 2.7.4.6). Catalysed by nucleoside-diphosphate kinase: 119034522, 119034523, NME6 (119036676), NME1 (119037436), 119037437, NME3 (119058172), NME4 (119058190), 119063952, NME7 (119065452); adenylate/nucleoside-diphosphate kinase: AK9.

Guanine ribonucleotide biosynthesis, IMP => GDP,GTP (module M00050, complete in this genome)
Step 1: IMP => Xanthosine 5'-phosphate. IMP + NAD+ + H2O <=> Xanthosine 5'-phosphate + NADH + H+ (R01130, EC 1.1.1.205). Catalysed by IMP dehydrogenase: IMPDH2 (119036708), IMPDH1 (119065636).
Step 2: Xanthosine 5'-phosphate => GMP. ATP + Xanthosine 5'-phosphate + Ammonia <=> AMP + Diphosphate + GMP (R01230, EC 6.3.5.2). Catalysed by GMP synthase (glutamine-hydrolysing): GMPS (119041217). Alternatively: ATP + Xanthosine 5'-phosphate + L-Glutamine + H2O <=> AMP + Diphosphate + GMP + L-Glutamate (R01231, EC 6.3.5.2). Catalysed by GMP synthase (glutamine-hydrolysing): GMPS.
Step 3: GMP <=> GDP. ATP + GMP <=> ADP + GDP (R00332, EC 2.7.4.8). Catalysed by guanylate kinase: GUK1 (119045699).
Step 4: GDP <=> GTP. ATP + GDP <=> ADP + GTP (R00330, EC 2.7.4.6). Catalysed by nucleoside-diphosphate kinase: 119034522, 119034523, NME6, NME1, 119037437, NME3, NME4, 119063952, NME7; adenylate/nucleoside-diphosphate kinase: AK9.

Guanine ribonucleotide degradation, GMP => Urate (module M00959, complete in this genome)
Step 1: GMP => Guanosine. GMP + H2O <=> Guanosine + Orthophosphate (R01227, EC 3.1.3.5). Catalysed by 5'-nucleotidase: NT5C1B, NT5C1A, NT5C, NT5C2, NT5M; 5'-nucleotidase: NT5E.
Step 2: Guanosine <=> Guanine. Guanosine + Orthophosphate <=> Guanine + alpha-D-Ribose 1-phosphate (R02147, EC 2.4.2.1). Catalysed by purine-nucleoside phosphorylase: PNP; purine-nucleoside/S-methyl-5'-thioadenosine phosphorylase / adenosine deaminase: LACC1.
Step 3: Guanine => Xanthine. Guanine + H2O <=> Xanthine + Ammonia (R01676, EC 3.5.4.3). Catalysed by guanine deaminase: GDA (119056573).
Step 4: Xanthine => Urate. Reaction R02103 (XDH), as in step 7 of module M00958. Alternatively: Reaction R02107 (XDH), as in step 7 of module M00958.

Deoxyribonucleotide biosynthesis, ADP/GDP/CDP/UDP => dATP/dGTP/dCTP/dUTP (module M00053, complete in this genome)
Step 1: ADP => dADP. dADP + Thioredoxin disulfide + H2O <=> Thioredoxin + ADP (R02017, EC 1.17.4.1). Catalysed by ribonucleoside-diphosphate reductase subunit M1: RRM1 (119042096); ribonucleoside-diphosphate reductase subunit M2: RRM2B (119040393), RRM2 (119054007).
Step 2: dADP <=> dATP. ATP + dADP <=> ADP + dATP (R01137, EC 2.7.4.6). Catalysed by nucleoside-diphosphate kinase: 119034522, 119034523, NME6, NME1, 119037437, NME3, NME4, 119063952, NME7; adenylate/nucleoside-diphosphate kinase: AK9.
Step 3: New starting compound: GDP => dGDP. dGDP + Thioredoxin disulfide + H2O <=> GDP + Thioredoxin (R02019, EC 1.17.4.1). Catalysed by ribonucleoside-diphosphate reductase subunit M1: RRM1; ribonucleoside-diphosphate reductase subunit M2: RRM2B, RRM2.
Step 4: dGDP <=> dGTP. ATP + dGDP <=> ADP + dGTP (R01857, EC 2.7.4.6). Catalysed by nucleoside-diphosphate kinase: 119034522, 119034523, NME6, NME1, 119037437, NME3, NME4, 119063952, NME7; adenylate/nucleoside-diphosphate kinase: AK9.
Step 5: New starting compound: CDP => dCDP. dCDP + Thioredoxin disulfide + H2O <=> Thioredoxin + CDP (R02024, EC 1.17.4.1). Catalysed by ribonucleoside-diphosphate reductase subunit M1: RRM1; ribonucleoside-diphosphate reductase subunit M2: RRM2B, RRM2.
Step 6: dCDP => dCTP. ATP + dCDP <=> ADP + dCTP (R02326, EC 2.7.4.6). Catalysed by nucleoside-diphosphate kinase: 119034522, 119034523, NME6, NME1, 119037437, NME3, NME4, 119063952, NME7; adenylate/nucleoside-diphosphate kinase: AK9.
Step 7: New starting compound: UDP => dUDP. dUDP + Thioredoxin disulfide + H2O <=> Thioredoxin + UDP (R02018, EC 1.17.4.1). Catalysed by ribonucleoside-diphosphate reductase subunit M1: RRM1; ribonucleoside-diphosphate reductase subunit M2: RRM2B, RRM2.
Step 8: dUDP => dUTP. ATP + dUDP <=> ADP + dUTP (R02331, EC 2.7.4.6). Catalysed by nucleoside-diphosphate kinase: 119034522, 119034523, NME6, NME1, 119037437, NME3, NME4, 119063952, NME7; adenylate/nucleoside-diphosphate kinase: AK9.

Purine degradation, xanthine => urea (module M00546, partly present)
Step 1: Xanthine => Urate. Reaction R02103 (XDH), as in step 7 of module M00958. Alternatively: Reaction R02107 (XDH), as in step 7 of module M00958.
Step 2: Urate => 5-Hydroxyisourate. Urate + Oxygen + H2O <=> 5-Hydroxyisourate + Hydrogen peroxide (R02106, EC 1.7.3.3). Catalysed by urate oxidase: 119062885.
Step 3: 5-Hydroxyisourate => 5-Hydroxy-2-oxo-4-ureido-2,5-dihydro-1H-imidazole-5-carboxylate. 5-Hydroxyisourate + H2O <=> 5-Hydroxy-2-oxo-4-ureido-2,5-dihydro-1H-imidazole-5-carboxylate (R06601, EC 3.5.2.17). Catalysed by 5-hydroxyisourate hydrolase: 119047173.
Step 4: 5-Hydroxy-2-oxo-4-ureido-2,5-dihydro-1H-imidazole-5-carboxylate => (S)-Allantoin. 5-Hydroxy-2-oxo-4-ureido-2,5-dihydro-1H-imidazole-5-carboxylate <=> (S)-Allantoin + CO2 (R06604, EC 4.1.1.97). Catalysed by 2-oxo-4-hydroxy-4-carboxy-5-ureidoimidazoline decarboxylase: URAD (119064962).
Step 5: (S)-Allantoin <=> Allantoate. Reaction R02425. No gene is listed for this step.
Step 6: Allantoate <=> Urea. Allantoate + H2O <=> (S)-Ureidoglycolate + Urea (R02422, EC 3.5.3.4). Catalysed by allantoicase: ALLC (119053942).

Further reactions
* D-Ribose 5-phosphate => 5-Phospho-alpha-D-ribose 1-diphosphate. ATP + D-Ribose 5-phosphate <=> AMP + 5-Phospho-alpha-D-ribose 1-diphosphate (R01049, EC 2.7.6.1). Catalysed by ribose-phosphate pyrophosphokinase: 119041970, PRPS2 (119058333), PRPS1 (119065194).
* 1-(5'-Phosphoribosyl)-5-amino-4-imidazolecarboxamide <=> 5-Amino-4-imidazolecarboxyamide. 1-(5'-Phosphoribosyl)-5-amino-4-imidazolecarboxamide + Diphosphate <=> 5-Amino-4-imidazolecarboxyamide + 5-Phospho-alpha-D-ribose 1-diphosphate (R04378, EC 2.4.2.7). Catalysed by adenine phosphoribosyltransferase: APRT (119047035).
* Hypoxanthine => IMP. IMP + Diphosphate <=> Hypoxanthine + 5-Phospho-alpha-D-ribose 1-diphosphate (R01132, EC 2.4.2.8). Catalysed by hypoxanthine phosphoribosyltransferase: 119046554, HPRT1 (119050188), 119064324.
* Adenine <=> Deoxyadenosine. Deoxyadenosine + Orthophosphate <=> Adenine + 2-Deoxy-D-ribose 1-phosphate (R02557, EC 2.4.2.1). Catalysed by purine-nucleoside phosphorylase: PNP.
* Deoxyadenosine => dAMP. ATP + Deoxyadenosine <=> ADP + dAMP (R02089, EC 2.7.1.76). Catalysed by deoxycitidine/deoxyadenosine/deoxyguanosine kinase: DCK (119051704).
* dAMP <=> dADP. ATP + dAMP <=> ADP + dADP (R01547, EC 2.7.4.3). Catalysed by adenylate kinase: AK7, AK4, AK5, AK2, AK1, AK8, 128628515; adenylate/nucleoside-diphosphate kinase: AK9.
* dAMP <=> Deoxyadenosine. dAMP + H2O <=> Deoxyadenosine + Orthophosphate (R02088, EC 3.1.3.5, 3.1.3.89). Catalysed by 5'-nucleotidase: NT5C1B, NT5C1A, NT5C, NT5C2, NT5M; 5'-deoxynucleotidase: HDDC2 (119044996); 5'-nucleotidase: NT5E.
* Deoxyadenosine => Deoxyinosine. Deoxyadenosine + H2O <=> Deoxyinosine + Ammonia (R02556, EC 3.5.4.4). Catalysed by adenosine deaminase: ADA; adenosine deaminase CECR1: ADA2.
* Deoxyinosine <=> Hypoxanthine. Deoxyinosine + Orthophosphate <=> Hypoxanthine + 2-Deoxy-D-ribose 1-phosphate (R02748, EC 2.4.2.1). Catalysed by purine-nucleoside phosphorylase: PNP.
* Adenine => 8-Hydroxyadenine. Adenine + NAD+ + H2O <=> 8-Hydroxyadenine + NADH + H+ (R12987, EC 1.17.1.4). Catalysed by xanthine dehydrogenase/oxidase: XDH.
* 8-Hydroxyadenine => 2,8-Dihydroxyadenine. 8-Hydroxyadenine + NAD+ + H2O <=> 2,8-Dihydroxyadenine + NADH + H+ (R12988, EC 1.17.1.4). Catalysed by xanthine dehydrogenase/oxidase: XDH.
* 8-Hydroxyadenine => 2,8-Dihydroxyadenine. 8-Hydroxyadenine + H2O + Oxygen <=> 2,8-Dihydroxyadenine + Hydrogen peroxide (R12990, EC 1.17.3.2). Catalysed by xanthine dehydrogenase/oxidase: XDH.
* Adenine => 8-Hydroxyadenine. Adenine + H2O + Oxygen <=> 8-Hydroxyadenine + Hydrogen peroxide (R12989, EC 1.17.3.2). Catalysed by xanthine dehydrogenase/oxidase: XDH.
* AMP <=> Adenine. AMP + Diphosphate <=> Adenine + 5-Phospho-alpha-D-ribose 1-diphosphate (R00190, EC 2.4.2.7). Catalysed by adenine phosphoribosyltransferase: APRT.
* Adenosine <=> AMP. ATP + Adenosine <=> ADP + AMP (R00185, EC 2.7.1.20). Catalysed by adenosine kinase: ADK (119038073).
* Adenosine <=> Adenine. Adenosine + Orthophosphate <=> Adenine + alpha-D-Ribose 1-phosphate (R01561, EC 2.4.2.1). Catalysed by purine-nucleoside phosphorylase: PNP; purine-nucleoside/S-methyl-5'-thioadenosine phosphorylase / adenosine deaminase: LACC1.
* Xanthine => Xanthosine 5'-phosphate. Xanthosine 5'-phosphate + Diphosphate <=> Xanthine + 5-Phospho-alpha-D-ribose 1-diphosphate (R02142, EC 2.4.2.8). Catalysed by hypoxanthine phosphoribosyltransferase: 119046554, HPRT1, 119064324.
* Xanthosine 5'-phosphate => Xanthosine. Xanthosine 5'-phosphate + H2O <=> Xanthosine + Orthophosphate (R02719, EC 3.1.3.5). Catalysed by 5'-nucleotidase: NT5C1B, NT5C1A, NT5C, NT5C2, NT5M; 5'-nucleotidase: NT5E.
* Xanthosine <=> Xanthine. Xanthosine + Orthophosphate <=> Xanthine + alpha-D-Ribose 1-phosphate (R02297, EC 2.4.2.1). Catalysed by purine-nucleoside phosphorylase: PNP.
* ADP => AMP. ADP + H2O <=> AMP + Orthophosphate (R00122, EC 3.6.1.5). Catalysed by apyrase: ENTPD8 (119036079), ENTPD1 (119044506), ENTPD3 (119051522).
* P1,P4-Bis(5'-adenosyl)tetraphosphate => ATP. P1,P4-Bis(5'-adenosyl)tetraphosphate + H2O <=> ATP + AMP (R00184, EC 3.6.1.17). Catalysed by bis(5'-nucleosidyl)-tetraphosphatase: NUDT2 (119053824).
* ATP => ADP. ATP + H2O <=> ADP + Orthophosphate (R00086, EC 3.6.1.15, 3.6.1.5, 3.6.1.-). Catalysed by adenosinetriphosphatase: ENTPD2 (119036126); apyrase: ENTPD8, ENTPD1, ENTPD3; nucleoside-triphosphatase: NTPCR (119042942).
* ATP => AMP. ATP + H2O <=> AMP + Diphosphate (R00087, EC 3.6.1.9). Catalysed by ectonucleotide pyrophosphatase/phosphodiesterase family member 1/3: ENPP1 (119051236), ENPP3 (119051247), ENPP2 (119064677).
* ATP => 3',5'-Cyclic AMP. ATP <=> 3',5'-Cyclic AMP + Diphosphate (R00089, EC 4.6.1.1). Catalysed by adenylate cyclase 1: ADCY1 (119057313); adenylate cyclase 2: ADCY2 (119049317); adenylate cyclase 3: ADCY3 (119050413); adenylate cyclase 4: ADCY4 (119037286); adenylate cyclase 5: ADCY5 (119039523); adenylate cyclase 6: ADCY6 (119042160); adenylate cyclase 7: ADCY7 (119046468); adenylate cyclase 8: ADCY8 (119064806); adenylate cyclase 9: ADCY9 (119056281).
* 3',5'-Cyclic AMP => AMP. 3',5'-Cyclic AMP + H2O <=> AMP (R00191, EC 3.1.4.17, 3.1.4.53). Catalysed by cAMP-specific phosphodiesterase 4: PDE4D (119043353), PDE4C (119046834), PDE4A (119055675), PDE4B (119063525); cGMP-inhibited 3',5'-cyclic phosphodiesterase B: PDE3B (119053073); dual 3',5'-cyclic-AMP and -GMP phosphodiesterase 11: PDE11A (119037776); calcium/calmodulin-dependent 3',5'-cyclic nucleotide phosphodiesterase: PDE1C (119035225), PDE1A (119038649), PDE1B (119059842); cGMP-dependent 3',5'-cyclic phosphodiesterase: PDE2A (119042101); high affinity cAMP-specific 3',5'-cyclic phosphodiesterase 7: PDE7A (119051964), PDE7B (119052783); high affinity cAMP-specific and IBMX-insensitive 3',5'-cyclic phosphodiesterase 8: PDE8B (119048150), PDE8A (119052148); cAMP and cAMP-inhibited cGMP 3',5'-cyclic phosphodiesterase 10: PDE10A (119034918); cGMP-inhibited 3',5'-cyclic phosphodiesterase A: PDE3A (119042848).
* GMP => IMP. IMP + Ammonia + NADP+ <=> GMP + NADPH + H+ (R01134, EC 1.7.1.7). Catalysed by GMP reductase: GMPR2 (119037226), GMPR (119051292).
* Guanine => GMP. GMP + Diphosphate <=> Guanine + 5-Phospho-alpha-D-ribose 1-diphosphate (R01229, EC 2.4.2.8). Catalysed by hypoxanthine phosphoribosyltransferase: 119046554, HPRT1, 119064324.
* GDP => GMP. GDP + H2O <=> GMP + Orthophosphate (R00328, EC 3.6.1.5, 3.6.1.6). Catalysed by apyrase: ENTPD8, ENTPD1, ENTPD3; ectonucleoside triphosphate diphosphohydrolase 5/6: ENTPD5 (119036263); soluble calcium-activated nucleotidase 1: CANT1 (119058625); ectonucleoside triphosphate diphosphohydrolase 4: ENTPD4 (119054679).
* dGTP => dGMP. dGTP + H2O <=> dGMP + Diphosphate (R01855, EC 3.6.1.-). Catalysed by XTP/dITP diphosphohydrolase: ITPA (119051185).
* dGMP <=> Deoxyguanosine. dGMP + H2O <=> Deoxyguanosine + Orthophosphate (R01968, EC 3.1.3.5, 3.1.3.89). Catalysed by 5'-nucleotidase: NT5C1B, NT5C1A, NT5C, NT5C2, NT5M; 5'-deoxynucleotidase: HDDC2; 5'-nucleotidase: NT5E.
* Deoxyguanosine <=> dGMP. ATP + Deoxyguanosine <=> ADP + dGMP (R01967, EC 2.7.1.113). Catalysed by deoxycitidine/deoxyadenosine/deoxyguanosine kinase: DCK; deoxyguanosine kinase: DGUOK (119038398).
* dGMP <=> dGDP. ATP + dGMP <=> ADP + dGDP (R02090, EC 2.7.4.8). Catalysed by guanylate kinase: GUK1.
* N6-Succino-2-amino-2'-deoxyadenylate => dZMP. N6-Succino-2-amino-2'-deoxyadenylate <=> dZMP + Fumarate (R12851, EC 4.3.2.2). Catalysed by adenylosuccinate lyase: ADSL.
* dZMP => dZDP. dZMP + ATP <=> dZDP + ADP (R12852, EC 2.7.4.8). Catalysed by guanylate kinase: GUK1.
* dZDP => dZTP. dZDP + ATP <=> dZTP + ADP (R12853, EC 2.7.4.6). Catalysed by nucleoside-diphosphate kinase: 119034522, 119034523, NME6, NME1, 119037437, NME3, NME4, 119063952, NME7.
* Deoxyguanosine <=> Guanine. Deoxyguanosine + Orthophosphate <=> Guanine + 2-Deoxy-D-ribose 1-phosphate (R01969, EC 2.4.2.1). Catalysed by purine-nucleoside phosphorylase: PNP.
* GTP => GDP. GTP + H2O <=> GDP + Orthophosphate (R00335, EC 3.6.1.5). Catalysed by apyrase: ENTPD8, ENTPD1, ENTPD3.
* GTP => GMP. GTP + H2O <=> GMP + Diphosphate (R00426, EC 3.6.1.9). Catalysed by ectonucleotide pyrophosphatase/phosphodiesterase family member 1/3: ENPP1, ENPP3, ENPP2.
* Guanosine 3'-diphosphate 5'-triphosphate <=> Guanosine 3',5'-bis(diphosphate). Guanosine 3'-diphosphate 5'-triphosphate + H2O <=> Guanosine 3',5'-bis(diphosphate) + Orthophosphate (R03409, EC 3.6.1.11). Catalysed by exopolyphosphatase: PRUNE1 (119034826).
* Guanosine 3',5'-bis(diphosphate) <=> GDP. Guanosine 3',5'-bis(diphosphate) + H2O <=> GDP + Diphosphate (R00336, EC 3.1.7.2). Catalysed by guanosine-3',5'-bis(diphosphate) 3'-pyrophosphohydrolase: HDDC3 (119052134).
* GTP => 3',5'-Cyclic GMP. GTP <=> 3',5'-Cyclic GMP + Diphosphate (R00434, EC 4.6.1.1, 4.6.1.2). Catalysed by adenylate cyclase 1: ADCY1; adenylate cyclase 2: ADCY2; adenylate cyclase 3: ADCY3; adenylate cyclase 4: ADCY4; adenylate cyclase 5: ADCY5; adenylate cyclase 6: ADCY6; adenylate cyclase 7: ADCY7; adenylate cyclase 8: ADCY8; adenylate cyclase 9: ADCY9; guanylate cyclase soluble subunit alpha: GUCY1A1 (119034624), GUCY1A2 (119055449); guanylate cyclase soluble subunit beta: GUCY1B1 (119034629); heat-stable enterotoxin receptor: GUCY2C (119042841); guanylate cyclase 2D/E: GUCY2D (119049023); atrial natriuretic peptide receptor 1: NPR1 (119061784); atrial natriuretic peptide receptor 2: NPR2 (119048744).
* 3',5'-Cyclic GMP => GMP. 3',5'-Cyclic GMP + H2O <=> GMP (R01234, EC 3.1.4.17, 3.1.4.35). Catalysed by rod cGMP-specific 3',5'-cyclic phosphodiesterase subunit alpha: PDE6A (119061380); cGMP-inhibited 3',5'-cyclic phosphodiesterase B: PDE3B; dual 3',5'-cyclic-AMP and -GMP phosphodiesterase 11: PDE11A; calcium/calmodulin-dependent 3',5'-cyclic nucleotide phosphodiesterase: PDE1C, PDE1A, PDE1B; rod cGMP-specific 3',5'-cyclic phosphodiesterase subunit beta: PDE6B (119035568); cone cGMP-specific 3',5'-cyclic phosphodiesterase subunit alpha': PDE6C (119057781); retinal rod rhodopsin-sensitive cGMP 3',5'-cyclic phosphodiesterase subunit delta: PDE6D (119054332); retinal rod rhodopsin-sensitive cGMP 3',5'-cyclic phosphodiesterase subunit gamma: PDE6G (119058491); retinal cone rhodopsin-sensitive cGMP 3',5'-cyclic phosphodiesterase subunit gamma: PDE6H (119042833); high affinity cGMP-specific 3',5'-cyclic phosphodiesterase 9: PDE9A (119048806); cGMP-specific 3',5'-cyclic phosphodiesterase: PDE5A (119037652); cGMP-dependent 3',5'-cyclic phosphodiesterase: PDE2A; cAMP and cAMP-inhibited cGMP 3',5'-cyclic phosphodiesterase 10: PDE10A; cGMP-inhibited 3',5'-cyclic phosphodiesterase A: PDE3A.
* GTP => P1,P4-Bis(5'-guanosyl) tetraphosphate. P1,P4-Bis(5'-guanosyl) tetraphosphate + H2O <=> GTP + GMP (R01232, EC 3.6.1.17). Catalysed by bis(5'-nucleosidyl)-tetraphosphatase: NUDT2.
* P1,P3-Bis(5'-adenosyl) triphosphate => ADP. P1,P3-Bis(5'-adenosyl) triphosphate + H2O <=> ADP + AMP (R00187, EC 3.6.1.29). Catalysed by bis(5'-adenosyl)-triphosphatase: FHIT (119043391); ectonucleotide pyrophosphatase/phosphodiesterase family member 4: ENPP4 (119047188).
* ITP => IDP. ITP + H2O <=> IDP + Orthophosphate (R00719, EC 3.6.1.5). Catalysed by apyrase: ENTPD8, ENTPD1, ENTPD3.
* IDP <=> ITP. ATP + IDP <=> ADP + ITP (R00722, EC 2.7.4.6). Catalysed by nucleoside-diphosphate kinase: 119034522, 119034523, NME6, NME1, 119037437, NME3, NME4, 119063952, NME7; adenylate/nucleoside-diphosphate kinase: AK9.
* ITP => IMP. ITP + H2O <=> IMP + Diphosphate (R00720, EC 3.6.1.66). Catalysed by XTP/dITP diphosphohydrolase: ITPA.
* IDP => IMP. IDP + H2O <=> IMP + Orthophosphate (R00961, EC 3.6.1.5, 3.6.1.6, 3.6.1.64). Catalysed by apyrase: ENTPD8, ENTPD1, ENTPD3; ectonucleoside triphosphate diphosphohydrolase 5/6: ENTPD5; soluble calcium-activated nucleotidase 1: CANT1; ectonucleoside triphosphate diphosphohydrolase 4: ENTPD4; U8 snoRNA-decapping enzyme: NUDT16 (119048293).
* ADP-ribose => D-Ribose 5-phosphate. ADP-ribose + H2O <=> AMP + D-Ribose 5-phosphate (R01054, EC 3.6.1.13, 3.6.1.53). Catalysed by manganese-dependent ADP-ribose/CDP-alcohol diphosphatase: ADPRM (119056602); ADP-ribose diphosphatase / 8-oxo-dGDP phosphatase / ADP-D-ribose pyrophosphorylase: NUDT5 (119056687); ADP-ribose diphosphatase: NUDT9 (119039601).
* alpha-D-Ribose 1-phosphate <=> D-Ribose 5-phosphate (R01057, EC 5.4.2.2, 5.4.2.7). Catalysed by phosphoglucomutase: PGM1 (119042501); phosphoglucomutase / phosphopentomutase: PGM2 (119045610).
* P1,P4-Bis(5'-xanthosyl) tetraphosphate => XTP. P1,P4-Bis(5'-xanthosyl) tetraphosphate + H2O <=> XTP + Xanthosine 5'-phosphate (R02805, EC 3.6.1.17). Catalysed by bis(5'-nucleosidyl)-tetraphosphatase: NUDT2.
* XTP => Xanthosine 5'-phosphate. XTP + H2O <=> Xanthosine 5'-phosphate + Diphosphate (R02720, EC 3.6.1.66). Catalysed by XTP/dITP diphosphohydrolase: ITPA.
* dIDP <=> dITP. ATP + dIDP <=> ADP + dITP (R03530, EC 2.7.4.6). Catalysed by nucleoside-diphosphate kinase: 119034522, 119034523, NME6, NME1, 119037437, NME3, NME4, 119063952, NME7; adenylate/nucleoside-diphosphate kinase: AK9.
* dITP => 2'-Deoxyinosine 5'-phosphate. dITP + H2O <=> 2'-Deoxyinosine 5'-phosphate + Diphosphate (R03531, EC 3.6.1.66). Catalysed by XTP/dITP diphosphohydrolase: ITPA.
* dIDP => 2'-Deoxyinosine 5'-phosphate. dIDP + H2O <=> 2'-Deoxyinosine 5'-phosphate + Orthophosphate (R10235, EC 3.6.1.64). Catalysed by U8 snoRNA-decapping enzyme: NUDT16.
* Sulfate => Adenylyl sulfate. ATP + Sulfate <=> Diphosphate + Adenylyl sulfate (R00529, EC 2.7.7.4). Catalysed by 3'-phosphoadenosine 5'-phosphosulfate synthase: PAPSS1 (119043829), PAPSS2 (119057700).
* Adenylyl sulfate => 3'-Phosphoadenylyl sulfate. ATP + Adenylyl sulfate <=> ADP + 3'-Phosphoadenylyl sulfate (R00509, EC 2.7.1.25). Catalysed by 3'-phosphoadenosine 5'-phosphosulfate synthase: PAPSS1, PAPSS2.

Modules complete in this genome
* De novo purine biosynthesis, PRPP + glutamine => IMP (M00048)
* Adenine ribonucleotide biosynthesis, IMP => ADP,ATP (M00049)
* Guanine ribonucleotide biosynthesis, IMP => GDP,GTP (M00050)
* Deoxyribonucleotide biosynthesis, ADP/GDP/CDP/UDP => dATP/dGTP/dCTP/dUTP (M00053)
* PRPP biosynthesis, ribose-5P => PRPP (M00005)
* Guanine ribonucleotide degradation, GMP => Urate (M00959)
* Adenine ribonucleotide degradation, AMP => Urate (M00958)
